Protoheme biosynthesis in Flavisphingopyxis soli

Class: Porphyrin-containing compound metabolism. Proteins placed by automatic annotation (unreviewed entries).

Sub-pathway: protoheme from protoporphyrin-IX
Step 1 of 1: protoporphyrin ferrochelatase (EC 4.98.1.1); coproporphyrin ferrochelatase (EC 4.99.1.9). Genes: hemH (FSZ31_00355, A0A5C6ULC3)
  heme b + 2 H(+) = protoporphyrin IX + Fe(2+) [RHEA:22584]
  Fe-coproporphyrin III + 2 H(+) = coproporphyrin III + Fe(2+) [RHEA:49572]
